L-threonine biosynthesis in Bradyrhizobium archetypum

Class: Amino-acid biosynthesis. Proteins placed by automatic annotation (unreviewed entries).

Sub-pathway: L-threonine from L-aspartate
Step 1 of 5: aspartate kinase (EC 2.7.2.4). Genes: HCN50_09275 (A0A7Y4H2H2), HCN50_12850 (A0A7Y4H3S0)
  L-aspartate + ATP = 4-phospho-L-aspartate + ADP [RHEA:23776]
Step 2 of 5: aspartate-semialdehyde dehydrogenase (EC 1.2.1.11). Genes: asd (HCN50_29615, A0A7Y4HAV5), asd (HCN50_30745, A0A7Y4HC40)
  L-aspartate 4-semialdehyde + phosphate + NADP(+) = 4-phospho-L-aspartate + NADPH + H(+) [RHEA:24284]
Step 4 of 5: homoserine kinase (EC 2.7.1.39). Genes: thrB (HCN50_21880, A0A7Y4H720)
  L-homoserine + ATP = O-phospho-L-homoserine + ADP + H(+) [RHEA:13985]
Step 5 of 5: threonine synthase (EC 4.2.3.1). Genes: HCN50_22250 (A0A7Y4H794)
  O-phospho-L-homoserine + H2O = L-threonine + phosphate [RHEA:10840]

Not placed at a step:
Other members. Genes: HCN50_17460 (A0A7Y4H5F8)
